Phosphatidylethanolamine biosynthesis in Bradyrhizobium ivorense

Class: Phospholipid metabolism. Proteins placed by automatic annotation (unreviewed entries).

Sub-pathway: phosphatidylethanolamine from CDP-diacylglycerol
Step 2 of 2: phosphatidylserine decarboxylase (EC 4.1.1.65). Genes: psd_1 (CI1B_42790, A0A508TC69)
  a 1,2-diacyl-sn-glycero-3-phospho-L-serine + H(+) = a 1,2-diacyl-sn-glycero-3-phosphoethanolamine + CO2 [RHEA:20828]

Not placed at a step:
Other members. Genes: psd_2 (CI1B_70640, A0A508TUJ8)
